Lipoate biosynthesis in Methylocella silvestris BL2

Genome GCF_000021745.1 (Alphaproteobacteria); 2 of 3 orthologous groups present.

- LipA, Lipoate synthase (COG0320; EC 2.8.1.8): MSIL_RS02660 (WP_012589565.1, 325 aa)
  [[Fe-S] cluster scaffold protein carrying a second [4Fe-4S](2+) cluster] + N(6)-octanoyl-L-lysyl-[protein] + 2 oxidized [2Fe-2S]-[ferredoxin] + 2 S-adenosyl-L-methionine + 4 H(+) = [[Fe-S] cluster scaffold protein] + N(6)-[(R)-dihydrolipoyl]-L-lysyl-[protein] + 4 Fe(3+) + 2 hydrogen sulfide + 2 5'-deoxyadenosine + 2 L-methionine + 2 reduced [2Fe-2S]-[ferredoxin]
- LipB, Lipoate-protein ligase B (COG0321; EC 2.3.1.181): MSIL_RS03570 (WP_012589739.1, 244 aa)
  octanoyl-[ACP] + L-lysyl-[protein] = N(6)-octanoyl-L-lysyl-[protein] + holo-[ACP] + H(+)
Not found in this genome: LplA (COG0095)
